# RNA processing > pre-mRNA splicing > spliceosome-associated non-snRNP MOS4-associated complex (MAC) > core components > component MOS4

Organism: Solanum tuberosum
Source: MapMan bin assignment (PLAZA 5.0)

Genes assigned to this bin (1):
- LOC102605698 (pre-mRNA-splicing factor SPF27 homolog)

Identifier: 16.2.5.1.1
Parent bin: RNA processing > pre-mRNA splicing > spliceosome-associated non-snRNP MOS4-associated complex (MAC) > core components
